Tetrahydrofolate biosynthesis in Criibacterium bergeronii

Class: Cofactor biosynthesis. Proteins placed by automatic annotation (unreviewed entries).

Sub-pathway: 5,6,7,8-tetrahydrofolate from 7,8-dihydrofolate
Step 1 of 1: dihydrofolate reductase (EC 1.5.1.3). Genes: BBG48_001190 (A0A371INC1)
  (6S)-5,6,7,8-tetrahydrofolate + NADP(+) = 7,8-dihydrofolate + NADPH + H(+) [RHEA:15009]
